# Quorum sensing - Neisseria chenwenguii
KEGG pathway nei02024
Organism: Neisseria chenwenguii (Prokaryotes > Bacteria > Betaproteobacteria > Neisseria)
The steps and any description are KEGG's general ones. This genome's genes are matched to them by orthology.
Class: Cellular Processes > Cellular community - prokaryotes

## Interactions and regulation (reference wiring, genes placed by orthology)
  BG910_08080 [luxS] is linked to R-THMF (relation type not given).

## Genes
  BG910_08080: S-ribosylhomocysteine lyase [K07173; EC 4.4.1.21]
  BG910_01615: RNA chaperone Hfq [K03666]
  BG910_11925: anthranilate synthase component I [K01657; EC 4.1.3.27]
  BG910_02170: anthranilate/aminodeoxychorismate synthase component II [K01658; EC 4.1.3.27]
  BG910_07430: 3-deoxy-7-phosphoheptulonate synthase [K01626; EC 2.5.1.54]
  BG910_10480: isomerase [K06998; EC 5.3.3.17]
  BG910_10300: long-chain-fatty-acid--CoA ligase [K01897; EC 6.2.1.3]
  BG910_08860: cation uptake regulator [K09823]
  ribA (BG910_10670): GTP cyclohydrolase II [K01497; EC 3.5.4.25]
  ribD (BG910_02990): riboflavin biosynthesis protein RibD [K11752; EC 3.5.4.26, 1.1.1.193]
  BG910_10895: multidrug transporter [K18139]
  BG910_04140: membrane protein insertase YidC [K03217]
  secE (BG910_05145): preprotein translocase subunit SecE [K03073]
  BG910_03350: preprotein translocase subunit SecG [K03075]
  BG910_04420: preprotein translocase subunit SecY [K03076]
  yajC (BG910_10530): preprotein translocase subunit YajC [K03210]
  BG910_00450: preprotein translocase subunit SecA [K03070; EC 7.4.2.8]
  BG910_05640: signal recognition particle-docking protein FtsY [K03110]
  BG910_10320: protein-export chaperone SecB [K03071]
  BG910_07675: signal recognition particle protein [K03106; EC 3.6.5.4]
